photorespiration

Organism: Citrus sinensis
Source: SweetorangeCyc enzyme list, placed on PMN pathways by enzyme name (computationally predicted pathway/genome database)

Reactions in order:
1. D-ribulose-1,5-bisphosphate + dioxygen => 2-phosphoglycolate + 3-phospho-D-glycerate + 2 H+ (EC 1.13.11; RXN-961)
   no enzyme is linked to this step in the database
2. H2O + 2-phosphoglycolate => glycolate + phosphate (EC 3.1.3.18; GPH-RXN)
   enzyme: phosphoglycolate phosphatase, encoded by ORANGE1.1G016293M.G, ORANGE1.1G022007M.G
3. glycolate + dioxygen => glyoxylate + hydrogen peroxide (EC 1.1.3.15; RXN-969)
   no enzyme is linked to this step in the database
4. glycine + hydroxypyruvate <=> glyoxylate + L-serine (EC 2.6.1.45; SERINE-GLYOXYLATE-AMINOTRANSFERASE-RXN)
   enzyme: serine-glyoxylate aminotransferase, encoded by ORANGE1.1G015729M.G
5. H+ + hydroxypyruvate + NADH <=> D-glycerate + NAD+ (EC 1.1.1.29; GLYCERATE-DEHYDROGENASE-RXN)
   no enzyme is linked to this step in the database
6. D-glycerate + ATP => H+ + 3-phospho-D-glycerate + ADP (EC 2.7.1.31; GLY3KIN-RXN)
   enzyme: D-glycerate 3-kinase, encoded by ORANGE1.1G044604M.G
7. glycine + a tetrahydrofolate + NAD+ => a 5,10-methylenetetrahydrofolate + ammonium + CO2 + NADH (EC 1.4.1.27; GCVMULTI-RXN)
   enzyme: gcv system, encoded by ORANGE1.1G044104M.G
   follows step 4
8. L-glutamate + glyoxylate <=> 2-oxoglutarate + glycine (EC 2.6.1.4; GLYCINE-AMINOTRANSFERASE-RXN)
   enzyme: glycine transaminase, encoded by ORANGE1.1G041151M.G, ORANGE1.1G015729M.G
   follows step 3
9. glycine + a 5,10-methylenetetrahydrofolate + H2O <=> L-serine + a tetrahydrofolate (EC 2.1.2.1; GLYOHMETRANS-RXN)
   enzyme: 5,10-methylenetetrahydrofolate:glycine hydroxymethyltransferase, encoded by ORANGE1.1G018231M.G, ORANGE1.1G032233M.G, ORANGE1.1G015658M.G, ORANGE1.1G010058M.G, ORANGE1.1G012104M.G, ORANGE1.1G009680M.G
   follows step 7

Genes (12): ORANGE1.1G016293M.G, ORANGE1.1G022007M.G, ORANGE1.1G015729M.G, ORANGE1.1G044604M.G, ORANGE1.1G044104M.G, ORANGE1.1G041151M.G, ORANGE1.1G018231M.G, ORANGE1.1G032233M.G, ORANGE1.1G015658M.G, ORANGE1.1G010058M.G, ORANGE1.1G012104M.G, ORANGE1.1G009680M.G

Identifier: PWY-181
Synonyms: C2 photorespiratory carbon oxidation cycle; PCO cycle
Pathway class: Photosynthesis
Linked pathways: glycolate -> glycolate and glyoxylate degradation II; hydrogen peroxide -> superoxide radicals degradation; 3-phospho-D-glycerate -> Calvin-Benson-Bassham cycle; D-ribulose-1,5-bisphosphate -> Calvin-Benson-Bassham cycle
Evidence in the reference record: computational

Summary (from the reference record of this pathway):
General Information: Rubisco (ribulose bisphosphate carboxylase/oxygenase) is a bifunctional enzyme that catalyzes both the carboxylation and oxygenation of D-ribulose-1,5-bisphosphate (RuBP). The carboxylation process is generally known as CO2 fixation (Calvin-Benson-Bassham cycle) whereas the oxygenation process is known as photorespiration (this pathway). Oxygenation of RuBP leads to the production of one molecule of 3-phospho-D-glycerate and one of 2-phosphoglycolate. The two substrates (O2 and CO2) are competitive with regard to rubisco, so that an increase in CO2 concentration inhibits oxygenation and vice versa. Another important factor influencing the rate of oxygenation is temperature. Photorespiration is enhanced by high temperature. The reasons for this are twofold: (i) as temperatures increase the solubility of CO2 diminishes more rapidly than that of O2 and (ii) the specificity factor (Ω) of Rubisco (which represents a measure of the relative specificity of CO2 with O2) decreases with increasing temperatures between 7°C and 35°C. Under conditions of low CO2 and high O2 concentrations, RuBP is oxidized to 3-phosphoglycerate and 2-phosphoglycolate. The latter cannot be used in the Calvin-Benson-Bassham cycle and, instead, is salvaged in the photorespiration pathway. This salvage pathway involves three types of organelles: chloroplasts, peroxisomes and mitochondria. The main features of this pathway include: (i) the conversion of two-carbon molecule, 2-phosphoglycolate, into glycine; (ii) the decarboxylation of two glycines, which generates serine, CO2 and NH3; and (iii) the conversion of the three-carbon serine into 3-phosphoglycerate, which re-enters the CO2 fixation Calvin-Benson-Bassham cycle. The first step of the pathway involves the dephosphorylation of 2-phosphoglycolate, which not only recycles Pi within the chloroplast but also prevents accumulation of 2-phosphoglycolate, a potent inhibitor of triose-P isomerase (EC 5.3.1.1). In its dephosphorylated form glycolate is exported to the cytoplasm where it is oxidized in the peroxisomes to glyoxylate. The hydrogen peroxide generated during this step is detoxified by catalases (see superoxide radicals degradation; [PMID 15012254]) in the peroxisome. Glyoxylate is then converted into glycine by two different enzymes: serine:glyoxylate aminotransferase (EC 2.6.1.45) and glutamate:glyoxylate aminotransferase (EC 2.6.1.4). The actual desired outcome is the conversion of glyoxylate into hydroxypyruvate, which is the other products of serine:glyoxylate aminotransferase (glyoxylate + L-serine ↔ hydroxypyruvate + glycine). Glycine is in fact converted into serine in the mitochondrion by glycine decarboxylase where it is extremely abundant. Glycine decarboxylase has four different subunit (P, H, T and L), which catalyze the transfer of a methylene group from glycine to tetrahydropteroyl mono-L-glutamate with the concomitant release of NH3 and CO2, and production of NADH. [Note: NH3, which is an extremely valuable resource, is efficiently refixed by glutamine synthetase (EC 6.3.1.2) in the chloroplast. Moreover, the release of CO2 during the formation of serine decreases the overall efficiency of photosynthesis.] The methylene group is then transferred to another glycine molecule to form serine by a serine hydroxylmetyltransferase (EC 2.1.2.1). Back in the peroxisome, serine is used to convert glyoxylate into hydroxypyruvate via serine:glyoxylate aminotransferase (EC 2.6.1.45) as mentioned above. The last of the peroxisome steps consists in the reduction of hydroxypyruvate into D-glycerate by an NADH-dependent hydroxypyruvate reductase. Glycerate is then redirected to the chloroplast where it is phosphorylated to 3-phospho-D-glycerate and reenters the Calvin cycle. The outcome of photorespiration is loss of CO2 and energy in photosynthetic cells. The biological function of photorespiration is not clear. One possibility is that photorespiration is necessary under conditions of high light intensity and low CO2 concentration (i.e. when stomata is closed under water stress) to dissipate excess ATP and reducing power from the photosynthesis light reactions, thus to prevent damage to the photosynthetic apparatus.
